Glutathione redox reactions II

Organism: Fragaria vesca
Source: Plant Reactome R-FVE-1119298

Inferred computationally, by protein orthology, from the curated rice pathway; names of forms and residue numbers follow that pathway's proteins.

Part of: Cofactor biosyntheses

Steps:

Reaction 1: Glutathione-disulfide reductase
Reaction: GSSG + NADPH + H+ -> 2 GSH + NADP+
Takes place in: cytosol
Catalysed by: Glutathione-disulfide reductase., glutathione-disulfide reductase (NADPH) activity (EC 1.8.1.7)
Where:
  GSSG = glutathione disulfide(2-)
  GSH = glutathionate(1-)
  Glutathione-disulfide reductase. = any of mrna29906.1-v1.0-hybrid, mrna08197.1-v1.0-hybrid
Follows, from another pathway: glutathione peroxidase (in Glutathione redox reactions I)
Leads on, in another pathway, to: glutathione peroxidase (in Glutathione redox reactions I)

Participating genes (2): mrna08197.1-v1.0-hybrid, mrna29906.1-v1.0-hybrid